Citric Acid Cycle in Thauera humireducens SgZ 1
Subsystem of EMBL GEMs Thauera humireducens SgZ 1, a genome-scale metabolic model of Thauera humireducens SgZ 1. It holds 11 reactions and 16 genes.
The model file names no subsystems; reactions are grouped by the subsystem or pathway that their identifiers have in BiGG, VMH, KEGG or MetaCyc, so a group may be only a fragment of its pathway.

- CoA + S Succinyldihydrolipoamide -> Succinyl-CoA + Dihydrolipoamide in the cytosol. Oxoglutarate dehydrogenase (dihydrolipoamide S-succinyltransferase) (EC 2.3.1.61), encoded by WP_048709225.1.
- ATP + CoA + Succinate <-> ADP + Phosphate + Succinyl-CoA in the cytosol. Succinyl-CoA synthetase (ADP-forming) (EC 6.2.1.5), encoded by WP_004254060.1 and WP_048708278.1.
- Fumarate + H2O <-> L-Malate in the cytosol. Fumarase (EC 4.2.1.2), encoded by WP_048709393.1.
- L-Malate + NAD+ <-> H+ + NADH + Oxaloacetate in the cytosol. Malate dehydrogenase (EC 1.1.1.37), encoded by WP_048709216.1.
- Acetyl-CoA + H2O + Oxaloacetate -> Citrate + CoA + H+ in the cytosol. Citrate synthase (EC 2.3.3.3), encoded by WP_048709223.1.
- Citrate <-> Isocitrate in the cytosol. Aconitase (EC 4.2.1.3), encoded by WP_004253469.1.
- Cis-Aconitate + H2O <-> Isocitrate in the cytosol. Aconitase (half-reaction B, Isocitrate hydro-lyase) (EC 4.2.1.3), encoded by WP_004253469.1.
- Isocitrate + NADP+ <-> 2-Oxoglutarate + CO2 + NADPH in the cytosol. Isocitrate dehydrogenase (NADP) (EC 1.1.1.42), encoded by WP_048707134.1.
- 2-Oxoglutarate + CoA + NAD+ -> CO2 + NADH + Succinyl-CoA in the cytosol. 2-Oxogluterate dehydrogenase (EC 2.3.1.61), encoded by (WP_004252204.1 and WP_048709225.1 and WP_048710545.1) or (WP_048708790.1 and WP_048709225.1 and WP_048710545.1).
- Citrate <-> Cis-Aconitate + H2O in the cytosol. Aconitase (half-reaction A, Citrate hydro-lyase) (EC 4.2.1.3), encoded by WP_004253469.1.
- FADH2 + Fumarate -> FAD + Succinate in the cytosol. Succinate dehydrogenase (EC 1.3.5.1), encoded by WP_048705308.1 or (WP_004253518.1 and WP_004253524.1 and WP_004253526.1 and WP_048709219.1).